A KEGG organism pathway
Organism: Rahnella aquatilis CIP 78.65 = ATCC 33071 (Prokaryotes > Bacteria > Enterobacteria > Rahnella)
The steps and any description are KEGG's general ones. This genome's genes are matched to them by orthology.

Reaction sequence 1
1) Pimeloyl-[acyl-carrier protein] => 8-Amino-7-oxononanoate. Pimeloyl-[acyl-carrier protein] + L-Alanine <=> 8-Amino-7-oxononanoate + Acyl-carrier protein + CO2 (R10124, EC 2.3.1.47). Catalysed by 8-amino-7-oxononanoate synthase: Rahaq2_3123.
2) New starting compound: Pimeloyl-CoA => 8-Amino-7-oxononanoate. Pimeloyl-CoA + L-Alanine <=> 8-Amino-7-oxononanoate + CoA + CO2 (R03210, EC 2.3.1.47). Catalysed by 8-amino-7-oxononanoate synthase: Rahaq2_3123.
3) 8-Amino-7-oxononanoate => 7,8-Diaminononanoate. S-Adenosyl-L-methionine + 8-Amino-7-oxononanoate <=> S-Adenosyl-4-methylthio-2-oxobutanoate + 7,8-Diaminononanoate (R03231, EC 2.6.1.62). Catalysed by adenosylmethionine---8-amino-7-oxononanoate aminotransferase: Rahaq2_3125.
4) 7,8-Diaminononanoate => Dethiobiotin. ATP + 7,8-Diaminononanoate + CO2 <=> ADP + Orthophosphate + Dethiobiotin (R03182, EC 6.3.3.3). Catalysed by dethiobiotin synthetase: Rahaq2_2438, Rahaq2_3121.
5) Dethiobiotin => Biotin. Dethiobiotin + Sulfur donor + 2 S-Adenosyl-L-methionine + 2 e- + 2 H+ <=> Biotin + 2 L-Methionine + 2 5'-Deoxyadenosine (R01078, EC 2.8.1.6). Catalysed by biotin synthase: Rahaq2_3124.

Reaction sequence 2 (genes listed for only part of it)
1) Malonyl-[acyl-carrier protein] => Malonyl-[acp] methyl ester. S-Adenosyl-L-methionine + Malonyl-[acyl-carrier protein] <=> S-Adenosyl-L-homocysteine + Malonyl-[acp] methyl ester (R09543, EC 2.1.1.197). Catalysed by malonyl-CoA O-methyltransferase: Rahaq2_3122.
2) Malonyl-[acp] methyl ester => 3-Ketoglutaryl-[acp] methyl ester. Malonyl-[acp] methyl ester + Malonyl-[acyl-carrier protein] <=> 3-Ketoglutaryl-[acp] methyl ester + CO2 + Acyl-carrier protein (R10115, EC 2.3.1.179, 2.3.1.41). Catalysed by 3-oxoacyl-[acyl-carrier-protein] synthase I: Rahaq2_0976, Rahaq2_1291; 3-oxoacyl-[acyl-carrier-protein] synthase II: Rahaq2_0062, Rahaq2_0979, Rahaq2_2975, Rahaq2_4485.
3) 3-Ketoglutaryl-[acp] methyl ester => 3-Hydroxyglutaryl-[acp] methyl ester. 3-Ketoglutaryl-[acp] methyl ester + NADPH + H+ <=> 3-Hydroxyglutaryl-[acp] methyl ester + NADP+ (R10116, EC 1.1.1.100). Catalysed by 3-oxoacyl-[acyl-carrier protein] reductase: Rahaq2_0065, Rahaq2_0978, Rahaq2_1980, Rahaq2_2213, Rahaq2_2977, Rahaq2_4158, Rahaq2_4185.
4) 3-Hydroxyglutaryl-[acp] methyl ester => Enoylglutaryl-[acp] methyl ester. 3-Hydroxyglutaryl-[acp] methyl ester <=> Enoylglutaryl-[acp] methyl ester + H2O (R10117, EC 4.2.1.59). Catalysed by 3-hydroxyacyl-[acyl-carrier-protein] dehydratase: Rahaq2_0937.
5) Enoylglutaryl-[acp] methyl ester => Glutaryl-[acp] methyl ester. Reaction R10118. No gene is listed for this step.
6) Glutaryl-[acp] methyl ester => 3-Ketopimeloyl-[acp] methyl ester. Glutaryl-[acp] methyl ester + Malonyl-[acyl-carrier protein] <=> 3-Ketopimeloyl-[acp] methyl ester + CO2 + Acyl-carrier protein (R10119, EC 2.3.1.179, 2.3.1.41). Catalysed by 3-oxoacyl-[acyl-carrier-protein] synthase I: Rahaq2_0976, Rahaq2_1291; 3-oxoacyl-[acyl-carrier-protein] synthase II: Rahaq2_0062, Rahaq2_0979, Rahaq2_2975, Rahaq2_4485.
7) 3-Ketopimeloyl-[acp] methyl ester => 3-Hydroxypimeloyl-[acp] methyl ester. 3-Ketopimeloyl-[acp] methyl ester + NADPH + H+ <=> 3-Hydroxypimeloyl-[acp] methyl ester + NADP+ (R10120, EC 1.1.1.100). Catalysed by 3-oxoacyl-[acyl-carrier protein] reductase: Rahaq2_0065, Rahaq2_0978, Rahaq2_1980, Rahaq2_2213, Rahaq2_2977, Rahaq2_4158, Rahaq2_4185.
8) 3-Hydroxypimeloyl-[acp] methyl ester => Enoylpimeloyl-[acp] methyl ester. 3-Hydroxypimeloyl-[acp] methyl ester <=> Enoylpimeloyl-[acp] methyl ester + H2O (R10121, EC 4.2.1.59). Catalysed by 3-hydroxyacyl-[acyl-carrier-protein] dehydratase: Rahaq2_0937.
9) Enoylpimeloyl-[acp] methyl ester => Pimeloyl-[acyl-carrier protein] methyl ester. Reaction R10122. No gene is listed for this step.
10) Pimeloyl-[acyl-carrier protein] methyl ester => Pimeloyl-[acyl-carrier protein]. Pimeloyl-[acyl-carrier protein] methyl ester + H2O <=> Pimeloyl-[acyl-carrier protein] + Methanol (R09725, EC 3.1.1.85). Catalysed by pimeloyl-[acyl-carrier protein] methyl ester esterase: Rahaq2_0248.

Further reactions
  8-Amino-7-(carboxyamino)nonanoate => Dethiobiotin. 8-Amino-7-(carboxyamino)nonanoate + ATP <=> Dethiobiotin + ADP + Orthophosphate (R12934, EC 6.3.3.3). Catalysed by dethiobiotin synthetase: Rahaq2_2438, Rahaq2_3121.
  Biotin => Biotinyl-5'-AMP. ATP + Biotin <=> Diphosphate + Biotinyl-5'-AMP (R01074, EC 6.3.4.15). Catalysed by BirA family transcriptional regulator, biotin operon repressor / biotin---[acetyl-CoA-carboxylase] ligase: Rahaq2_4257.
  Biotinyl-5'-AMP => Holo-[carboxylase]. Biotinyl-5'-AMP + Apo-[carboxylase] <=> AMP + Holo-[carboxylase] (R05145, EC 6.3.4.15). Catalysed by BirA family transcriptional regulator, biotin operon repressor / biotin---[acetyl-CoA-carboxylase] ligase: Rahaq2_4257.
  Biotin sulfoxide => Biotin. Biotin sulfoxide + NADPH + H+ <=> Biotin + NADP+ + H2O (R10127, EC 1.-.-.-). Catalysed by biotin/methionine sulfoxide reductase: Rahaq2_0882.

The pathway described above: Biotin metabolism - Rahnella aquatilis CIP 78.65 = ATCC 33071
KEGG pathway raq00780
Class: Metabolism > Metabolism of cofactors and vitamins

Modules complete in this genome
  Biotin biosynthesis, pimeloyl-ACP/CoA => biotin (M00123)
